One subsystem of EMBL GEMs Criblamydia sequanensis CRIB 18, a genome-scale metabolic model of Criblamydia sequanensis CRIB 18: 3 reactions and 3 genes.
The model file names no subsystems; reactions are grouped by the subsystem or pathway that their identifiers have in BiGG, VMH, KEGG or MetaCyc, so a group may be only a fragment of its pathway.

- L-2-Amino-3-oxobutanoate + CoA → Acetyl-CoA + Glycine in the cytosol. Glycine C acetyltransferase  irreversible (EC 2.3.1.37), encoded by WP_041018738.1.
- L-Allo-threonine → Acetaldehyde + Glycine in the cytosol. L-allo-Threonine Aldolase (EC 4.1.2.5), encoded by WP_041016830.1 or WP_041016982.1.
- L-Threonine → Acetaldehyde + Glycine in the cytosol. Threonine aldolase (EC 4.1.2.5), encoded by WP_041016830.1 or WP_041016982.1.

Genes: WP_041018738.1, WP_041016830.1, WP_041016982.1

Subsystem: Glycine, serine, alanine, and threonine metabolism